A KEGG organism pathway
Organism: Akanthomyces muscarius (Eukaryotes > Fungi > Ascomycetes > Sordariomycetes)
The steps and any description are KEGG's general ones. This genome's genes are matched to them by orthology.

Reaction sequence 1
1. D-Mannose => D-Mannose 6-phosphate. ATP + D-Mannose <=> ADP + D-Mannose 6-phosphate (R01326, EC 2.7.1.1). Catalysed by hexokinase: LMH87_001363, LMH87_002294, LMH87_005151, LMH87_009112.
2. D-Mannose 6-phosphate <=> D-Mannose 1-phosphate (R01818, EC 5.4.2.8). Catalysed by phosphomannomutase: LMH87_004106, LMH87_007385.
3. D-Mannose 1-phosphate => GDP-mannose. GTP + D-Mannose 1-phosphate <=> Diphosphate + GDP-mannose (R00885, EC 2.7.7.13). Catalysed by mannose-1-phosphate guanylyltransferase: LMH87_009978.

Further reactions
- D-Fructose 6-phosphate <=> D-Mannose 6-phosphate. D-Mannose 6-phosphate <=> D-Fructose 6-phosphate (R00772, EC 5.3.1.8). Catalysed by mannose-6-phosphate isomerase: LMH87_000100.
- D-Fructose => D-Fructose 6-phosphate. ATP + D-Fructose <=> ADP + D-Fructose 6-phosphate (R00760, EC 2.7.1.1). Catalysed by hexokinase: LMH87_001363, LMH87_002294, LMH87_005151, LMH87_009112.
- D-Fructose 6-phosphate => D-Fructose 1,6-bisphosphate. ATP + D-Fructose 6-phosphate <=> ADP + D-Fructose 1,6-bisphosphate (R00756, EC 2.7.1.11). Catalysed by 6-phosphofructokinase 1: LMH87_004305.
- D-Fructose 1,6-bisphosphate => D-Fructose 6-phosphate. D-Fructose 1,6-bisphosphate + H2O <=> D-Fructose 6-phosphate + Orthophosphate (R00762, EC 3.1.3.11). Catalysed by fructose-1,6-bisphosphatase I: LMH87_000596.
- D-Fructose 1,6-bisphosphate <=> D-Glyceraldehyde 3-phosphate. D-Fructose 1,6-bisphosphate <=> Glycerone phosphate + D-Glyceraldehyde 3-phosphate (R01068, EC 4.1.2.13). Catalysed by fructose-bisphosphate aldolase, class II: LMH87_001011, LMH87_001274, LMH87_002842, LMH87_004796.
- D-Glyceraldehyde 3-phosphate <=> Glycerone phosphate (R01015, EC 5.3.1.1). Catalysed by triosephosphate isomerase (TIM): LMH87_003447, LMH87_003630.
- D-Fructose 6-phosphate => beta-D-Fructose 2,6-bisphosphate. ATP + D-Fructose 6-phosphate <=> ADP + beta-D-Fructose 2,6-bisphosphate (R13202, EC 2.7.1.105). Catalysed by 6-phosphofructo-2-kinase: LMH87_011600.
- beta-D-Fructose 2,6-bisphosphate => D-Fructose 6-phosphate. beta-D-Fructose 2,6-bisphosphate + H2O <=> D-Fructose 6-phosphate + Orthophosphate (R00763, EC 3.1.3.46). Catalysed by 6-phosphofructo-2-kinase / fructose-2,6-biphosphatase 2: LMH87_011915; 6-phosphofructo-2-kinase / fructose-2,6-biphosphatase 4: LMH87_004291.
- D-Fructose => D-Fructose 1-phosphate. ATP + D-Fructose <=> ADP + D-Fructose 1-phosphate (R00866, EC 2.7.1.3). Catalysed by ketohexokinase: LMH87_004416.
- D-Fructose 1-phosphate <=> Glycerone phosphate + D-Glyceraldehyde (R02568, EC 4.1.2.13). Catalysed by fructose-bisphosphate aldolase, class II: LMH87_001011, LMH87_001274, LMH87_002842, LMH87_004796.
- D-Glyceraldehyde => D-Glyceraldehyde 3-phosphate. ATP + D-Glyceraldehyde <=> ADP + D-Glyceraldehyde 3-phosphate (R01059, EC 2.7.1.28). Catalysed by triose/dihydroxyacetone kinase / FAD-AMP lyase (cyclizing): LMH87_001276, LMH87_002450, LMH87_003445.
- L-Rhamnofuranose => L-Rhamnono-1,4-lactone. L-Rhamnofuranose + NAD+ <=> L-Rhamnono-1,4-lactone + NADH + H+ (R03942, EC 1.1.1.173). Catalysed by L-rhamnose 1-dehydrogenase: LMH87_000967, LMH87_002840.
- L-Rhamnono-1,4-lactone => L-Rhamnonate. L-Rhamnono-1,4-lactone + H2O <=> L-Rhamnonate (R03772, EC 3.1.1.65). Catalysed by L-rhamnono-1,4-lactonase: LMH87_004848.
- L-Rhamnonate => 2-Dehydro-3-deoxy-L-rhamnonate. L-Rhamnonate <=> 2-Dehydro-3-deoxy-L-rhamnonate + H2O (R03774, EC 4.2.1.90). Catalysed by L-rhamnonate dehydratase: LMH87_000966.
- 2-Dehydro-3-deoxy-L-rhamnonate => (S)-Lactaldehyde. 2-Dehydro-3-deoxy-L-rhamnonate <=> (S)-Lactaldehyde + Pyruvate (R02261, EC 4.1.2.53). Catalysed by 2-keto-3-deoxy-L-rhamnonate aldolase: LMH87_007897.
- ADP-mannose => D-Mannose 1-phosphate. ADP-mannose + H2O <=> AMP + D-Mannose 1-phosphate (R02677, EC 3.6.1.21). Catalysed by ADP-sugar diphosphatase: LMH87_011826.
- D-Sorbitol <=> D-Fructose. D-Sorbitol + NAD+ <=> D-Fructose + NADH + H+ (R00875, EC 1.1.1.14). Catalysed by L-iditol 2-dehydrogenase: LMH87_001789.
- D-Allose 6-phosphate <=> D-Allulose 6-phosphate (R09030, EC 5.3.1.6). Catalysed by ribose 5-phosphate isomerase B: LMH87_001273, LMH87_003446.
- L-Sorbose => D-Sorbitol. D-Sorbitol + NADP+ <=> L-Sorbose + NADPH + H+ (R07346, EC 1.1.1.289). Catalysed by sorbose reductase: LMH87_012147, LMH87_003094.
- L-Rhamnose => L-Rhamnono-1,4-lactone. L-Rhamnose + NADP+ <=> L-Rhamnono-1,4-lactone + NADPH + H+ (R10788, EC 1.1.1.377, 1.1.1.378). Catalysed by L-rhamnose 1-dehydrogenase: LMH87_000967, LMH87_002840.
- L-Rhamnose => L-Rhamnono-1,4-lactone. L-Rhamnose + NAD+ <=> L-Rhamnono-1,4-lactone + NADH + H+ (R10995, EC 1.1.1.378). Catalysed by L-rhamnose 1-dehydrogenase: LMH87_000967, LMH87_002840.
- D-Mannitol 1-phosphate <=> D-Fructose 6-phosphate. D-Mannitol 1-phosphate + NAD+ <=> D-Fructose 6-phosphate + NADH + H+ (R00758, EC 1.1.1.17). Catalysed by mannitol-1-phosphate 5-dehydrogenase: LMH87_010054.
- Mannitol <=> D-Fructose. Mannitol + NADP+ <=> D-Fructose + NADPH + H+ (R00870, EC 1.1.1.138). Catalysed by mannitol 2-dehydrogenase (NADP+): LMH87_003094.

Compounds on the reference map, across all species
D-Fructose 6-phosphate; D-Fructose; GDP-mannose; Glycerone phosphate; D-Glyceraldehyde 3-phosphate; D-Mannose; (S)-Lactate; L-Sorbose; alpha-D-Glucose; D-Mannose 6-phosphate; GDP-L-fucose; D-Fructose 1,6-bisphosphate; Mannitol; (S)-Lactaldehyde; Mannan; L-Rhamnose; D-Glyceraldehyde; D-Mannose 1-phosphate; D-Mannitol 1-phosphate; beta-D-Fructose 2,6-bisphosphate; D-Sorbitol; L-Rhamnulose; GDP-D-mannuronate; L-Fucose; D-Fructose 1-phosphate; Sorbitol 6-phosphate; L-Fuculose 1-phosphate; L-Rhamnulose 1-phosphate; GDP-4-dehydro-6-deoxy-D-mannose; Fructan; D-Allose; L-Fuconate; L-Fuculose; (Alginate)n; L-Rhamnonate; L-Rhamnofuranose; 1,4-beta-D-Mannan; Sorbose 1-phosphate; D-Allose 6-phosphate; GDP-6-deoxy-D-talose; L-Fucose 1-phosphate; L-Rhamnono-1,4-lactone; GDP-6-deoxy-D-mannose; beta-D-Fructose 2-phosphate; 2-Dehydro-3-deoxy-L-fuconate; 2-Dehydro-3-deoxy-L-rhamnonate; (beta-D-Mannuronate)n; Oligouronide with 4-deoxy-alpha-L-erythro-hex-4-enopyranuronosyl group; ADP-mannose; 2-(alpha-D-Mannosyl)-3-phosphoglycerate; 2-O-(alpha-D-Mannosyl)-D-glycerate; L-Fucono-1,5-lactone; D-Allulose 6-phosphate; 2,4-Diketo-3-deoxy-L-fuconate; beta-L-Fucopyranose

This pathway is Fructose and mannose metabolism - Akanthomyces muscarius.
KEGG pathway amus00051
Class: Metabolism > Carbohydrate metabolism

Modules complete in this genome
- GDP-Man biosynthesis, Man => GDP-Man (M01015)
- GDP-Man biosynthesis, Fru-6P => GDP-Man (M01000)

Related pathways
- Glycolysis / Gluconeogenesis; Galactose metabolism; Ascorbate and aldarate metabolism; N-Glycan biosynthesis; Amino sugar and nucleotide sugar metabolism; Pyruvate metabolism
